KBase model GCF_000219355.1: Pyruvate metabolism
Organism: Candidatus Midichloria mitochondrii IricVA
4 reactions and 2 genes.
The model file names no subsystems; reactions are grouped by the subsystem or pathway that their identifiers have in BiGG, VMH, KEGG or MetaCyc, so a group may be only a fragment of its pathway.

1. (S)-Malate:NADP+ oxidoreductase(oxaloacetate-decarboxylating), EC 1.1.1.40
   NADP + L-Malate => NADPH + CO2 + Pyruvate  (cytosol)
   Genes: MIDI_RS04680

2. ATP:pyruvate,phosphate phosphotransferase, EC 2.7.9.1
   ATP + Phosphate + Pyruvate <=> PPi + AMP + Phosphoenolpyruvate + 2 H+  (cytosol)
   Genes: MIDI_RS01230

3. phosphate:oxaloacetate carboxy-lyase (adding phosphate;phosphoenolpyruvate-forming), EC 4.1.1.31
   H2O + CO2 + Phosphoenolpyruvate => Phosphate + Oxaloacetate + H+  (cytosol)

4. Acetyl-CoA:formate C-acetyltransferase, EC 2.3.1.54
   CoA + Pyruvate => Acetyl-CoA + Formate  (cytosol)

Genes: MIDI_RS01230, MIDI_RS04680